S-adenosyl-L-methionine biosynthesis in Nesterenkonia aurantiaca

Class: Amino-acid biosynthesis. Proteins placed by automatic annotation (unreviewed entries).

Sub-pathway: S-adenosyl-L-methionine from L-methionine
Step 1 of 1: methionine adenosyltransferase (EC 2.5.1.6). Genes: metK (EV640_11090, A0A4R7FXL0)
  L-methionine + ATP + H2O = S-adenosyl-L-methionine + phosphate + diphosphate [RHEA:21080]
